Vancomycin resistance - Ornithinimicrobium faecis
KEGG pathway ofa01502
Organism: Ornithinimicrobium faecis (Prokaryotes > Bacteria > Actinomycetota > Ornithinimicrobium)
The steps and any description are KEGG's general ones. This genome's genes are matched to them by orthology.
Class: Human Diseases > Drug resistance: antimicrobial

Interactions and regulation (reference wiring, genes placed by orthology):
- Key: -> activation, -| inhibition, => induced expression, =| repressed expression, --- binding, -+- dissociation, ..> indirect effect, -/- lost interaction, ... state change.
- Vancomycin is linked to NF556_15810 [vanSAc] (relation type not given)

Genes:
- mraY (NF556_07485): (GenBank) phospho-N-acetylmuramoyl-pentapeptide-transferase [K01000; EC 2.7.8.13]
- mraY (NF556_13045): (GenBank) phospho-N-acetylmuramoyl-pentapeptide-transferase [K01000; EC 2.7.8.13]
- alr (NF556_17470): (GenBank) alanine racemase [K01775; EC 5.1.1.1]
- NF556_13460: D-alanine--D-alanine ligase [K01921; EC 6.3.2.4]
- NF556_07480: UDP-N-acetylmuramoyl-tripeptide--D-alanyl-D-alanine ligase [K01929; EC 6.3.2.10]
- murG (NF556_07500): (GenBank) undecaprenyldiphospho-muramoylpentapeptide beta-N-acetylglucosaminyltransferase [K02563; EC 2.4.1.227]
- NF556_14555: M15 family metallopeptidase [K07260; EC 3.4.17.14]
- NF556_15800: M15 family metallopeptidase [K07260; EC 3.4.17.14]
- NF556_15810: HAMP domain-containing histidine kinase [K18351; EC 2.7.13.3]
